Pathway: Fatty acid biosynthesis - Cucumis melo (muskmelon)
KEGG pathway cmo00061
Organism: Cucumis melo (muskmelon) (Eukaryotes > Plants > Eudicots > Cucumber family)
Projected from a reference pathway through KEGG orthologs, so not all of it need apply to this organism.
Class: Metabolism > Lipid metabolism

Fatty acid biosynthesis, elongation (module M00083, complete in this genome):
1. Acetyl-[acyl-carrier protein] + Malonyl-[acyl-carrier protein] => Acetoacetyl-[acp]. Acetyl-[acyl-carrier protein] + Malonyl-[acyl-carrier protein] <=> Acetoacetyl-[acp] + CO2 + Acyl-carrier protein (R04355, EC 2.3.1.179). Catalysed by 3-oxoacyl-[acyl-carrier-protein] synthase II: 103487541, 103496342, 103492394.
2. Acetoacetyl-[acp] <=> (3R)-3-Hydroxybutanoyl-[acyl-carrier protein]. (3R)-3-Hydroxybutanoyl-[acyl-carrier protein] + NADP+ <=> Acetoacetyl-[acp] + NADPH + H+ (R04533, EC 1.1.1.100). Catalysed by 3-oxoacyl-[acyl-carrier protein] reductase: 103502971, 103502973, 103485974, 103487756.
3. (3R)-3-Hydroxybutanoyl-[acyl-carrier protein] <=> But-2-enoyl-[acyl-carrier protein]. (3R)-3-Hydroxybutanoyl-[acyl-carrier protein] <=> But-2-enoyl-[acyl-carrier protein] + H2O (R04428, EC 4.2.1.59). Catalysed by 3-hydroxyacyl-[acyl-carrier-protein] dehydratase: 103494410.
4. But-2-enoyl-[acyl-carrier protein] <=> Butyryl-[acp]. Butyryl-[acp] + NAD+ <=> But-2-enoyl-[acyl-carrier protein] + NADH + H+ (R04429, EC 1.3.1.9). Catalysed by enoyl-[acyl-carrier protein] reductase I: 103492498, 103491549. Alternatively: Butyryl-[acp] + NADP+ <=> But-2-enoyl-[acyl-carrier protein] + NADPH + H+ (R04430, EC 1.3.1.10, 1.3.1.-). Catalysed by enoyl-[acyl-carrier protein] reductase I: 103492498, 103491549; mitochondrial enoyl-[acyl-carrier protein] reductase / trans-2-enoyl-CoA reductase: 103502939.
5. Butyryl-[acp] + Malonyl-[acyl-carrier protein] => 3-Oxohexanoyl-[acp]. Butyryl-[acp] + Malonyl-[acyl-carrier protein] <=> 3-Oxohexanoyl-[acp] + CO2 + Acyl-carrier protein (R04952, EC 2.3.1.179). Catalysed by 3-oxoacyl-[acyl-carrier-protein] synthase II: 103487541, 103496342, 103492394.
6. 3-Oxohexanoyl-[acp] <=> (3R)-3-Hydroxyhexanoyl-[acyl-carrier protein]. (3R)-3-Hydroxyhexanoyl-[acyl-carrier protein] + NADP+ <=> 3-Oxohexanoyl-[acp] + NADPH + H+ (R04953, EC 1.1.1.100). Catalysed by 3-oxoacyl-[acyl-carrier protein] reductase: 103502971, 103502973, 103485974, 103487756.
7. (3R)-3-Hydroxyhexanoyl-[acyl-carrier protein] <=> trans-Hex-2-enoyl-[acp]. (3R)-3-Hydroxyhexanoyl-[acyl-carrier protein] <=> trans-Hex-2-enoyl-[acp] + H2O (R04954, EC 4.2.1.59). Catalysed by 3-hydroxyacyl-[acyl-carrier-protein] dehydratase: 103494410.
8. trans-Hex-2-enoyl-[acp] <=> Hexanoyl-[acp]. Hexanoyl-[acp] + NAD+ <=> trans-Hex-2-enoyl-[acp] + NADH + H+ (R04955, EC 1.3.1.9). Catalysed by enoyl-[acyl-carrier protein] reductase I: 103492498, 103491549. Alternatively: Hexanoyl-[acp] + NADP+ <=> trans-Hex-2-enoyl-[acp] + NADPH + H+ (R04956, EC 1.3.1.10, 1.3.1.-). Catalysed by enoyl-[acyl-carrier protein] reductase I: 103492498, 103491549; mitochondrial enoyl-[acyl-carrier protein] reductase / trans-2-enoyl-CoA reductase: 103502939.
9. Hexanoyl-[acp] + Malonyl-[acyl-carrier protein] => 3-Oxooctanoyl-[acp]. Hexanoyl-[acp] + Malonyl-[acyl-carrier protein] <=> 3-Oxooctanoyl-[acp] + CO2 + Acyl-carrier protein (R04957, EC 2.3.1.179). Catalysed by 3-oxoacyl-[acyl-carrier-protein] synthase II: 103487541, 103496342, 103492394.
10. 3-Oxooctanoyl-[acp] <=> (3R)-3-Hydroxyoctanoyl-[acyl-carrier protein]. (3R)-3-Hydroxyoctanoyl-[acyl-carrier protein] + NADP+ <=> 3-Oxooctanoyl-[acp] + NADPH + H+ (R04536, EC 1.1.1.100). Catalysed by 3-oxoacyl-[acyl-carrier protein] reductase: 103502971, 103502973, 103485974, 103487756.
11. (3R)-3-Hydroxyoctanoyl-[acyl-carrier protein] <=> trans-Oct-2-enoyl-[acp]. (3R)-3-Hydroxyoctanoyl-[acyl-carrier protein] <=> trans-Oct-2-enoyl-[acp] + H2O (R04537, EC 4.2.1.59). Catalysed by 3-hydroxyacyl-[acyl-carrier-protein] dehydratase: 103494410.
12. trans-Oct-2-enoyl-[acp] <=> Octanoyl-[acp]. Octanoyl-[acp] + NAD+ <=> trans-Oct-2-enoyl-[acp] + NADH + H+ (R04958, EC 1.3.1.9). Catalysed by enoyl-[acyl-carrier protein] reductase I: 103492498, 103491549. Alternatively: Octanoyl-[acp] + NADP+ <=> trans-Oct-2-enoyl-[acp] + NADPH + H+ (R04959, EC 1.3.1.10, 1.3.1.-). Catalysed by enoyl-[acyl-carrier protein] reductase I: 103492498, 103491549; mitochondrial enoyl-[acyl-carrier protein] reductase / trans-2-enoyl-CoA reductase: 103502939.
13. Octanoyl-[acp] + Malonyl-[acyl-carrier protein] => 3-Oxodecanoyl-[acp]. Octanoyl-[acp] + Malonyl-[acyl-carrier protein] <=> 3-Oxodecanoyl-[acp] + CO2 + Acyl-carrier protein (R04960, EC 2.3.1.179). Catalysed by 3-oxoacyl-[acyl-carrier-protein] synthase II: 103487541, 103496342, 103492394.
14. 3-Oxodecanoyl-[acp] <=> (3R)-3-Hydroxydecanoyl-[acyl-carrier protein]. (3R)-3-Hydroxydecanoyl-[acyl-carrier protein] + NADP+ <=> 3-Oxodecanoyl-[acp] + NADPH (R04534, EC 1.1.1.100). Catalysed by 3-oxoacyl-[acyl-carrier protein] reductase: 103502971, 103502973, 103485974, 103487756.
15. (3R)-3-Hydroxydecanoyl-[acyl-carrier protein] <=> trans-Dec-2-enoyl-[acp]. (3R)-3-Hydroxydecanoyl-[acyl-carrier protein] <=> trans-Dec-2-enoyl-[acp] + H2O (R04535, EC 4.2.1.59). Catalysed by 3-hydroxyacyl-[acyl-carrier-protein] dehydratase: 103494410.
16. trans-Dec-2-enoyl-[acp] <=> Decanoyl-[acp]. Decanoyl-[acp] + NAD+ <=> trans-Dec-2-enoyl-[acp] + NADH + H+ (R04961, EC 1.3.1.9). Catalysed by enoyl-[acyl-carrier protein] reductase I: 103492498, 103491549. Alternatively: Decanoyl-[acp] + NADP+ <=> trans-Dec-2-enoyl-[acp] + NADPH + H+ (R04962, EC 1.3.1.10, 1.3.1.-). Catalysed by enoyl-[acyl-carrier protein] reductase I: 103492498, 103491549; mitochondrial enoyl-[acyl-carrier protein] reductase / trans-2-enoyl-CoA reductase: 103502939.
17. Decanoyl-[acp] + Malonyl-[acyl-carrier protein] => 3-Oxododecanoyl-[acp]. Decanoyl-[acp] + Malonyl-[acyl-carrier protein] <=> 3-Oxododecanoyl-[acp] + CO2 + Acyl-carrier protein (R04963, EC 2.3.1.179). Catalysed by 3-oxoacyl-[acyl-carrier-protein] synthase II: 103487541, 103496342, 103492394.
18. 3-Oxododecanoyl-[acp] <=> (3R)-3-Hydroxydodecanoyl-[acyl-carrier protein]. (3R)-3-Hydroxydodecanoyl-[acyl-carrier protein] + NADP+ <=> 3-Oxododecanoyl-[acp] + NADPH + H+ (R04964, EC 1.1.1.100). Catalysed by 3-oxoacyl-[acyl-carrier protein] reductase: 103502971, 103502973, 103485974, 103487756.
19. (3R)-3-Hydroxydodecanoyl-[acyl-carrier protein] <=> trans-Dodec-2-enoyl-[acp]. (3R)-3-Hydroxydodecanoyl-[acyl-carrier protein] <=> trans-Dodec-2-enoyl-[acp] + H2O (R04965, EC 4.2.1.59). Catalysed by 3-hydroxyacyl-[acyl-carrier-protein] dehydratase: 103494410.
20. trans-Dodec-2-enoyl-[acp] <=> Dodecanoyl-[acyl-carrier protein]. Dodecanoyl-[acyl-carrier protein] + NAD+ <=> trans-Dodec-2-enoyl-[acp] + NADH + H+ (R04724, EC 1.3.1.9). Catalysed by enoyl-[acyl-carrier protein] reductase I: 103492498, 103491549. Alternatively: Dodecanoyl-[acyl-carrier protein] + NADP+ <=> trans-Dodec-2-enoyl-[acp] + NADPH + H+ (R04725, EC 1.3.1.10, 1.3.1.-). Catalysed by enoyl-[acyl-carrier protein] reductase I: 103492498, 103491549; mitochondrial enoyl-[acyl-carrier protein] reductase / trans-2-enoyl-CoA reductase: 103502939.
21. Dodecanoyl-[acyl-carrier protein] + Malonyl-[acyl-carrier protein] => 3-Oxotetradecanoyl-[acp]. Dodecanoyl-[acyl-carrier protein] + Malonyl-[acyl-carrier protein] <=> 3-Oxotetradecanoyl-[acp] + CO2 + Acyl-carrier protein (R04726, EC 2.3.1.179). Catalysed by 3-oxoacyl-[acyl-carrier-protein] synthase II: 103487541, 103496342, 103492394.
22. 3-Oxotetradecanoyl-[acp] <=> (3R)-3-Hydroxytetradecanoyl-[acyl-carrier protein]. (3R)-3-Hydroxytetradecanoyl-[acyl-carrier protein] + NADP+ <=> 3-Oxotetradecanoyl-[acp] + NADPH + H+ (R04566, EC 1.1.1.100). Catalysed by 3-oxoacyl-[acyl-carrier protein] reductase: 103502971, 103502973, 103485974, 103487756.
23. (3R)-3-Hydroxytetradecanoyl-[acyl-carrier protein] <=> trans-Tetradec-2-enoyl-[acp]. (3R)-3-Hydroxytetradecanoyl-[acyl-carrier protein] <=> trans-Tetradec-2-enoyl-[acp] + H2O (R04568, EC 4.2.1.59). Catalysed by 3-hydroxyacyl-[acyl-carrier-protein] dehydratase: 103494410.
24. trans-Tetradec-2-enoyl-[acp] <=> Tetradecanoyl-[acp]. Tetradecanoyl-[acp] + NAD+ <=> trans-Tetradec-2-enoyl-[acp] + NADH + H+ (R04966, EC 1.3.1.9). Catalysed by enoyl-[acyl-carrier protein] reductase I: 103492498, 103491549. Alternatively: Tetradecanoyl-[acp] + NADP+ <=> trans-Tetradec-2-enoyl-[acp] + NADPH + H+ (R04967, EC 1.3.1.10, 1.3.1.-). Catalysed by enoyl-[acyl-carrier protein] reductase I: 103492498, 103491549; mitochondrial enoyl-[acyl-carrier protein] reductase / trans-2-enoyl-CoA reductase: 103502939.
25. Tetradecanoyl-[acp] + Malonyl-[acyl-carrier protein] => 3-Oxohexadecanoyl-[acp]. Tetradecanoyl-[acp] + Malonyl-[acyl-carrier protein] <=> 3-Oxohexadecanoyl-[acp] + CO2 + Acyl-carrier protein (R04968, EC 2.3.1.179). Catalysed by 3-oxoacyl-[acyl-carrier-protein] synthase II: 103487541, 103496342, 103492394.
26. 3-Oxohexadecanoyl-[acp] <=> (3R)-3-Hydroxypalmitoyl-[acyl-carrier protein]. (3R)-3-Hydroxypalmitoyl-[acyl-carrier protein] + NADP+ <=> 3-Oxohexadecanoyl-[acp] + NADPH + H+ (R04543, EC 1.1.1.100). Catalysed by 3-oxoacyl-[acyl-carrier protein] reductase: 103502971, 103502973, 103485974, 103487756.
27. (3R)-3-Hydroxypalmitoyl-[acyl-carrier protein] <=> trans-Hexadec-2-enoyl-[acp]. (3R)-3-Hydroxypalmitoyl-[acyl-carrier protein] <=> trans-Hexadec-2-enoyl-[acp] + H2O (R04544, EC 4.2.1.59). Catalysed by 3-hydroxyacyl-[acyl-carrier-protein] dehydratase: 103494410.
28. trans-Hexadec-2-enoyl-[acp] <=> Hexadecanoyl-[acp]. Hexadecanoyl-[acp] + NAD+ <=> trans-Hexadec-2-enoyl-[acp] + NADH + H+ (R04969, EC 1.3.1.9). Catalysed by enoyl-[acyl-carrier protein] reductase I: 103492498, 103491549. Alternatively: Hexadecanoyl-[acp] + NADP+ <=> trans-Hexadec-2-enoyl-[acp] + NADPH + H+ (R04970, EC 1.3.1.10, 1.3.1.-). Catalysed by enoyl-[acyl-carrier protein] reductase I: 103492498, 103491549; mitochondrial enoyl-[acyl-carrier protein] reductase / trans-2-enoyl-CoA reductase: 103502939.

Fatty acid biosynthesis, initiation (module M00082, complete in this genome):
1. Acetyl-CoA <=> Malonyl-CoA. ATP + Acetyl-CoA + HCO3- <=> ADP + Orthophosphate + Malonyl-CoA (R00742, EC 6.4.1.2). Catalysed by acetyl-CoA carboxylase, biotin carboxylase subunit: 103491380; acetyl-CoA carboxylase carboxyl transferase subunit alpha: 103490986, 103483284; acetyl-CoA carboxylase biotin carboxyl carrier protein: 103496408, 103492902; acetyl-CoA carboxylase / biotin carboxylase 1: 103499285.
2. Malonyl-CoA => Malonyl-[acyl-carrier protein]. Malonyl-CoA + Acyl-carrier protein <=> CoA + Malonyl-[acyl-carrier protein] (R01626, EC 2.3.1.39). Catalysed by [acyl-carrier-protein] S-malonyltransferase: 103497045.
3. From the substrate of step 1: Acetyl-CoA => Acetyl-[acyl-carrier protein]. Reaction R01624. No gene is listed for this step.
4. Acetyl-[acyl-carrier protein] + Malonyl-[acyl-carrier protein] => Acetoacetyl-[acp]. Reaction R04355 (103487541, 103496342, 103492394), as in step 1 of module M00083.
  Alternative to steps 3-4: Acetyl-CoA + Malonyl-[acyl-carrier protein] => Acetoacetyl-[acp]. Acetyl-CoA + Malonyl-[acyl-carrier protein] <=> Acetoacetyl-[acp] + CoA + CO2 (R10707, EC 2.3.1.180). Catalysed by 3-oxoacyl-[acyl-carrier-protein] synthase III: 103482638.

Further reactions:
  Hexadecanoic acid => Palmitoyl-CoA. ATP + Hexadecanoic acid + CoA <=> AMP + Palmitoyl-CoA + Diphosphate (R01280, EC 6.2.1.3). Catalysed by long-chain-fatty-acid---CoA ligase: 103500501, 103483722, 103482821, 103493094, 103487586, 103489907, 103497672, 103498426.
  Acyl-[acyl-carrier protein] + Malonyl-[acyl-carrier protein] => 3-Oxoacyl-[acyl-carrier protein]. Acyl-[acyl-carrier protein] + Malonyl-[acyl-carrier protein] <=> 3-Oxoacyl-[acyl-carrier protein] + CO2 + Acyl-carrier protein (R02768, EC 2.3.1.179). Catalysed by 3-oxoacyl-[acyl-carrier-protein] synthase II: 103487541, 103496342, 103492394.
  3-Oxoacyl-[acyl-carrier protein] <=> (3R)-3-Hydroxyacyl-[acyl-carrier protein]. (3R)-3-Hydroxyacyl-[acyl-carrier protein] + NADP+ <=> 3-Oxoacyl-[acyl-carrier protein] + NADPH + H+ (R02767, EC 1.1.1.100). Catalysed by 3-oxoacyl-[acyl-carrier protein] reductase: 103502971, 103502973, 103485974, 103487756.
  (3R)-3-Hydroxyacyl-[acyl-carrier protein] <=> trans-2,3-Dehydroacyl-[acyl-carrier protein]. (3R)-3-Hydroxyacyl-[acyl-carrier protein] <=> trans-2,3-Dehydroacyl-[acyl-carrier protein] + H2O (R10208, EC 4.2.1.59). Catalysed by 3-hydroxyacyl-[acyl-carrier-protein] dehydratase: 103494410.
  trans-2,3-Dehydroacyl-[acyl-carrier protein] <=> Acyl-[acyl-carrier protein]. Acyl-[acyl-carrier protein] + NAD+ <=> trans-2,3-Dehydroacyl-[acyl-carrier protein] + NADH + H+ (R01403, EC 1.3.1.9). Catalysed by enoyl-[acyl-carrier protein] reductase I: 103492498, 103491549.
  trans-2,3-Dehydroacyl-[acyl-carrier protein] <=> Acyl-[acyl-carrier protein]. Acyl-[acyl-carrier protein] + NADP+ <=> trans-2,3-Dehydroacyl-[acyl-carrier protein] + NADPH + H+ (R01404, EC 1.3.1.10, 1.3.1.-). Catalysed by enoyl-[acyl-carrier protein] reductase I: 103492498, 103491549; mitochondrial enoyl-[acyl-carrier protein] reductase / trans-2-enoyl-CoA reductase: 103502939.
  Hexadecanoyl-[acp] + Malonyl-[acyl-carrier protein] => 3-Oxostearoyl-[acp]. Hexadecanoyl-[acp] + Malonyl-[acyl-carrier protein] <=> 3-Oxostearoyl-[acp] + Acyl-carrier protein + CO2 (R07762, EC 2.3.1.179). Catalysed by 3-oxoacyl-[acyl-carrier-protein] synthase II: 103487541, 103496342, 103492394.
  3-Oxostearoyl-[acp] <=> (3R)-3-Hydroxyoctadecanoyl-[acyl-carrier protein]. 3-Oxostearoyl-[acp] + NADPH + H+ <=> (3R)-3-Hydroxyoctadecanoyl-[acyl-carrier protein] + NADP+ (R07763, EC 1.1.1.100). Catalysed by 3-oxoacyl-[acyl-carrier protein] reductase: 103502971, 103502973, 103485974, 103487756.
  (3R)-3-Hydroxyoctadecanoyl-[acyl-carrier protein] <=> (2E)-Octadecenoyl-[acp]. (3R)-3-Hydroxyoctadecanoyl-[acyl-carrier protein] <=> (2E)-Octadecenoyl-[acp] + H2O (R07764, EC 2.3.1.-, 4.2.1.-). Catalysed by 3-hydroxyacyl-[acyl-carrier-protein] dehydratase: 103494410.
  (2E)-Octadecenoyl-[acp] <=> Octadecanoyl-[acyl-carrier protein]. (2E)-Octadecenoyl-[acp] + NADH + H+ <=> Octadecanoyl-[acyl-carrier protein] + NAD+ (R07765, EC 1.3.1.9). Catalysed by enoyl-[acyl-carrier protein] reductase I: 103492498, 103491549.
  Octadecanoyl-[acyl-carrier protein] => Oleoyl-[acyl-carrier protein]. Octadecanoyl-[acyl-carrier protein] + 2 Reduced ferredoxin + Oxygen + 2 H+ <=> Oleoyl-[acyl-carrier protein] + 2 Oxidized ferredoxin + 2 H2O (R03370, EC 1.14.19.2). Catalysed by acyl-[acyl-carrier protein] desaturase: 103485738, 103487766, 103485868.
  Oleoyl-[acyl-carrier protein] => (9Z)-Octadecenoic acid. Oleoyl-[acyl-carrier protein] + H2O <=> Acyl-carrier protein + (9Z)-Octadecenoic acid (R02814, EC 3.1.2.14). Catalysed by fatty acyl-ACP thioesterase A: 103497571.
  Octadecanoyl-[acyl-carrier protein] => Octadecanoic acid. Octadecanoyl-[acyl-carrier protein] + H2O <=> Acyl-carrier protein + Octadecanoic acid (R08163, EC 3.1.2.14). Catalysed by fatty acyl-ACP thioesterase A: 103497571.
  Octanoyl-[acp] => Octanoic acid. Octanoyl-[acp] + H2O <=> Acyl-carrier protein + Octanoic acid (R08157, EC 3.1.2.21). Catalysed by fatty acyl-ACP thioesterase B: 103501532, 103484573, 103497577.
  Decanoyl-[acp] => Decanoic acid. Decanoyl-[acp] + H2O <=> Acyl-carrier protein + Decanoic acid (R08158, EC 3.1.2.21). Catalysed by fatty acyl-ACP thioesterase B: 103501532, 103484573, 103497577.
  Dodecanoyl-[acyl-carrier protein] => Dodecanoic acid. Dodecanoyl-[acyl-carrier protein] + H2O <=> Acyl-carrier protein + Dodecanoic acid (R04014, EC 3.1.2.14, 3.1.2.21). Catalysed by fatty acyl-ACP thioesterase B: 103501532, 103484573, 103497577.
  Tetradecanoyl-[acp] => Tetradecanoic acid. Tetradecanoyl-[acp] + H2O <=> Acyl-carrier protein + Tetradecanoic acid (R08159, EC 3.1.2.14). Catalysed by fatty acyl-ACP thioesterase B: 103501532, 103484573, 103497577.
  Hexadecanoyl-[acp] => Hexadecanoic acid. Hexadecanoyl-[acp] + H2O <=> Acyl-carrier protein + Hexadecanoic acid (R01706, EC 3.1.2.14). Catalysed by fatty acyl-ACP thioesterase B: 103501532, 103484573, 103497577.
  Hexadecanoyl-[acp] => Hexadecenoyl-[acyl-carrier protein]. Hexadecanoyl-[acp] + 2 Reduced ferredoxin + Oxygen + 2 H+ <=> Hexadecenoyl-[acyl-carrier protein] + 2 Oxidized ferredoxin + 2 H2O (R08161, EC 1.14.19.2). Catalysed by acyl-[acyl-carrier protein] desaturase: 103485738, 103487766, 103485868.
  Hexadecenoyl-[acyl-carrier protein] => (9Z)-Hexadecenoic acid. Hexadecenoyl-[acyl-carrier protein] + H2O <=> Acyl-carrier protein + (9Z)-Hexadecenoic acid (R08162, EC 3.1.2.14). Catalysed by fatty acyl-ACP thioesterase A: 103497571.
  Long-chain fatty acid => Long-chain acyl-CoA. ATP + Long-chain fatty acid + CoA <=> AMP + Diphosphate + Long-chain acyl-CoA (R00390, EC 6.2.1.3). Catalysed by long-chain-fatty-acid---CoA ligase: 103500501, 103483722, 103482821, 103493094, 103487586, 103489907, 103497672, 103498426.
  Malonate => Malonyl-CoA. ATP + Malonate + CoA <=> AMP + Diphosphate + Malonyl-CoA (R12300, EC 6.2.1.76, 6.2.1.-). Catalysed by malonyl-CoA/methylmalonyl-CoA synthetase: 103493370.
  Long-chain acyl-[acyl-carrier protein] => Long-chain fatty acid. Long-chain acyl-[acyl-carrier protein] + H2O <=> Acyl-carrier protein + Long-chain fatty acid (R12329, EC 3.1.2.14, 3.1.2.21). Catalysed by fatty acyl-ACP thioesterase B: 103501532, 103484573, 103497577; fatty acyl-ACP thioesterase A: 103497571.

Other genes on the map:
  103501710: acyl carrier protein 3, mitochondrial isoform X2 [K03955]
  103483431: acyl carrier protein 1, mitochondrial-like isoform X2 [K03955]
  103483432: acyl carrier protein 1, mitochondrial-like [K03955]
  103483433: acyl carrier protein 1, mitochondrial [K03955]

Modules complete in this genome:
  beta-Oxidation, acyl-CoA synthesis (M00086)
  Fatty acid biosynthesis, initiation (M00082)
  Fatty acid biosynthesis, elongation (M00083)
